Proline degradation in gamma proteobacterium HdN1

Genome GCA_000198515.1 (Gammaproteobacteria); 2 of 2 orthologous groups present.

- AdhE, Succinate-semialdehyde dehydrogenase (COG1012; EC 1.2.1.16): HDN1F_05330 (CBL44116.1, 482 aa), HDN1F_11070 (CBL44690.1, 555 aa), HDN1F_19090 (CBL45492.1, 531 aa), HDN1F_22560 (CBL45839.1, 497 aa), HDN1F_25790 (CBL46162.1, 485 aa), HDN1F_26850 (CBL46268.1, 466 aa), HDN1F_32000 (CBL46783.1, 531 aa)
  (1) succinate semialdehyde + NADP(+) + H2O = succinate + NADPH + 2 H(+). (2) succinate semialdehyde + NAD(+) + H2O = succinate + NADH + 2 H(+)
- PutA, Proline dehydrogenase (COG0506; EC 1.5.5.2): HDN1F_24570 (CBL46040.1, 1058 aa)
  L-proline + a quinone = (S)-1-pyrroline-5-carboxylate + a quinol + H(+)
